Virion - Herpesvirus - Lutra lutra (Eurasian river otter)
KEGG pathway llv03266
Organism: Lutra lutra (Eurasian river otter) (Eukaryotes > Animals > Mammals > Carnivora)
Projected from a reference pathway through KEGG orthologs, so not all of it need apply to this organism.
Class: Genetic Information Processing > Information processing in viruses

[Genes]
IDE (125084532): insulin-degrading enzyme isoform X1 [K01408; EC 3.4.24.56]
TNFRSF14 (125098345): tumor necrosis factor receptor superfamily member 14-like isoform X1 [K05152]
NECTIN1 (125079173): nectin-1 [K06081]
ITGA5 (125106595): integrin alpha-5 [K06484]
ITGB3 (125087241): integrin beta-3 [K06493]
NECTIN2 (125088673): nectin-2-like isoform X1 [K06531]
IGF2R (125103268): cation-independent mannose-6-phosphate receptor [K06564]
